adenosine ribonucleotides de novo biosynthesis

Organism: Nelumbo nucifera
Source: SacredlotusCyc enzyme list, placed on PMN pathways by enzyme name (computationally predicted pathway/genome database)

Identifier: PWY-7219
Pathway class: Purine Riboucleotide De Novo Biosynthesis
Part of: superpathway of purine nucleotides de novo biosynthesis I; superpathway of adenosine nucleotides de novo biosynthesis I
Linked pathways: IMP -> Inosine-5'-phosphate Biosynthesis; L-aspartate -> L-aspartate biosynthesis; ADP -> ATP biosynthesis -> adenosine deoxyribonucleotides de novo biosynthesis I
Evidence in the reference record: experimental

Summary (from the reference record of this pathway):
The first purine nucleotide that is synthesized de novo is IMP (IMP). IMP is converted to adenylo-succinate by the enzyme adenylosuccinate synthetase, and the later is converted to the first adenosine nucleotide, AMP (AMP), by the action of adenylosuccinate lyase. AMP is phosphorylated to ADP and subsequently to ATP. The first reaction is catalyzed by adenylate kinase. Reactions that convert ADP to ATP are numerous and found in multiple pathways, including fueling pathways such as anaerobic respiration, TCA-cycle based aerobic respiration, fermentation, and glycolysis. However, a major source for this conversion is the ATP synthase complex, which is membrane bound and utilizes the proton gradient across membranes to phosphorylate ADP. This is the reaction depicted in this pathway. ADP can also be converted to the deoxy form. In bacterial systems genetic studies indicate that the majority of de novo purine biosynthetic genes are unlinked but may act as a single unit of regulation controlled by the `purR' repressor protein [PMID 2404765].

Reaction steps:
1. L-aspartate + IMP + GTP => adenylosuccinate + phosphate + GDP + 2 H+ (EC 6.3.4.4; ADENYLOSUCCINATE-SYNTHASE-RXN)
   enzyme: adenylosuccinate synthetase, encoded by LOC104590291, LOC104597464
2. adenylosuccinate => AMP + fumarate (EC 4.3.2.2; AMPSYN-RXN)
   enzyme: adenylosuccinate lyase, encoded by LOC104590580
3. ATP + AMP <=> 2 ADP (EC 2.7.4.3; ADENYL-KIN-RXN)
   enzyme: adenylate kinase, encoded by LOC104586485, LOC104599336, LOC104592937, LOC104594720, LOC104588527, LOC104605854, LOC104606689, LOC104591668, LOC104591677

Genes (12): LOC104590291, LOC104597464, LOC104590580, LOC104586485, LOC104599336, LOC104592937, LOC104594720, LOC104588527, LOC104605854, LOC104606689, LOC104591668, LOC104591677
